Metabolic network rhea_DICDI of Dictyostelium discoideum (Social amoeba): one group of reactions.

- porphobilinogen synthase: H(+) + porphobilinogen + 2 H2O <=> 2 5-aminolevulinate [generic compartment 1]. Genes: hemB
- 4a-hydroxytetrahydrobiopterin dehydratase: (4aS,6R)-4a-hydroxy-L-erythro-5,6,7,8-tetrahydrobiopterin <=> (6R)-L-erythro-6,7-dihydrobiopterin + H2O [generic compartment 1]. Genes: pcbd
- ATP-dependent NAD(P)H-hydrate dehydratase: ADP + NADH + H(+) + phosphate <=> ATP + (6S)-NADHX [generic compartment 1]. Genes: DDB_G0290799
- myrcene synthase: (2E)-geranyl diphosphate <=> diphosphate + beta-myrcene [generic compartment 1]. Genes: TPS3_DICDI or TPS9_DICDI
- alpha-farnesene synthase: diphosphate + (3E,6E)-alpha-farnesene <=> (2E,6E)-farnesyl diphosphate [generic compartment 1]. Genes: TPS1_DICDI or TPS5_DICDI
- ATP-dependent NAD(P)H-hydrate dehydratase: ADP + NADPH + H(+) + phosphate <=> ATP + (6S)-NADPHX [generic compartment 1]. Genes: DDB_G0290799
- diphosphate + (1S,2S,4R)-beta-elemene <=> (2E,6E)-farnesyl diphosphate [generic compartment 1]. Genes: TPS5_DICDI
- methylthioribulose 1-phosphate dehydratase: 5-methylsulfanyl-2,3-dioxopentyl phosphate + H2O <=> 5-(methylsulfanyl)-D-ribulose 1-phosphate [generic compartment 1]. Genes: DDB_G0284915
- (E)-beta-ocimene synthase: (2E)-geranyl diphosphate <=> diphosphate + (E)-beta-ocimene [generic compartment 1]. Genes: TPS1_DICDI or TPS3_DICDI
- (Z)-beta-ocimene synthase: (2E)-geranyl diphosphate <=> diphosphate + (Z)-beta-ocimene [generic compartment 1]. Genes: TPS1_DICDI or TPS2_DICDI or TPS3_DICDI or TPS9_DICDI
- enoyl-CoA hydratase: a (2E)-enoyl-CoA + H2O <=> a (3S)-3-hydroxyacyl-CoA [generic compartment 1]. Genes: echs1
- enoyl-CoA hydratase: a (3E)-enoyl-CoA + H2O <=> a 4-saturated-(3S)-3-hydroxyacyl-CoA [generic compartment 1]. Genes: echs1
- enoyl-CoA hydratase 2: a (2E)-enoyl-CoA + H2O <=> a (3R)-3-hydroxyacyl-CoA [generic compartment 1]. Genes: mfeB
- (2S,3R,6S,9S)-(-)-protoillud-7-ene synthase: diphosphate + (2S,3R,6S,9S)-(-)-protoillud-7-ene <=> (2E,6E)-farnesyl diphosphate [generic compartment 1]. Genes: TPS6_DICDI
- (3S)-(+)-asterisca-2(9),6-diene synthase: diphosphate + (3S)-(+)-asterisca-2(9),6-diene <=> (2E,6E)-farnesyl diphosphate [generic compartment 1]. Genes: TPS2_DICDI
- enoyl-CoA hydratase: 3-hydroxypropanoyl-CoA <=> acryloyl-CoA + H2O [generic compartment 1]. Genes: echs1
- GDP-mannose 4,6-dehydratase: GDP-4-dehydro-alpha-D-rhamnose + H2O <=> GDP-alpha-D-mannose [generic compartment 1]. Genes: gmd
- enoyl-CoA hydratase: 3-methylbut-2-enoyl-CoA + H2O <=> 3-hydroxyisovaleryl-CoA [generic compartment 1]. Genes: echs1
- aconitate hydratase: citrate <=> D-threo-isocitrate [generic compartment 1]. Genes: aco1 or aco2
- diphosphate + (6E)-nerolidol <=> (2E,6E)-farnesyl diphosphate + H2O [generic compartment 1]. Genes: TPS4_DICDI
- beta-farnesene synthase: diphosphate + (E)-beta-farnesene <=> (2E,6E)-farnesyl diphosphate [generic compartment 1]. Genes: TPS9_DICDI or TPS5_DICDI
- dTDP-glucose 4,6-dehydratase: dTDP-4-dehydro-6-deoxy-alpha-D-glucose + H2O <=> dTDP-alpha-D-glucose [generic compartment 1]. Genes: tgds
- (2E)-geranyl diphosphate + H2O <=> diphosphate + linalool [generic compartment 1]. Genes: TPS2_DICDI or TPS3_DICDI or TPS9_DICDI
- 6-pyruvoyltetrahydropterin synthase: 7,8-dihydroneopterin 3'-triphosphate <=> H(+) + triphosphate + 6-pyruvoyl-5,6,7,8-tetrahydropterin [generic compartment 1]. Genes: ptsA
- 2-methylcitrate dehydratase: (2S,3S)-2-methylcitrate <=> 2-methyl-cis-aconitate + H2O [generic compartment 1]. Genes: prpD
- cystathionine beta-synthase: L-homocysteine + L-serine <=> L,L-cystathionine + H2O [generic compartment 1]. Genes: cysB
- enoyl-CoA hydratase: (2E)-butenoyl-CoA + H2O <=> 3-hydroxybutanoyl-CoA [generic compartment 1]. Genes: echs1
- beta-pinacene synthase: diphosphate + beta-pinacene <=> (2E,6E,10E)-geranylgeranyl diphosphate [generic compartment 1]. Genes: TPS5_DICDI
- urocanate hydratase: trans-urocanate + H2O <=> 4-imidazolone-5-propanoate [generic compartment 1]. Genes: uroc1
- enoyl-CoA hydratase: (3S)-3-hydroxybutanoyl-CoA <=> (2E)-butenoyl-CoA + H2O [generic compartment 1]. Genes: echs1
- methylglutaconyl-CoA hydratase: (3S)-3-hydroxy-3-methylglutaryl-CoA <=> 3-methyl-(2E)-glutaconyl-CoA + H2O [generic compartment 1]. Genes: auh
- fumarate hydratase: (S)-malate <=> fumarate + H2O [generic compartment 1]. Genes: fumH
- phosphopyruvate hydratase: (2R)-2-phosphoglycerate <=> phosphoenolpyruvate + H2O [generic compartment 1]. Genes: enoA or enoB

Group: Lyases: carbon-oxygen lyases (EC 4.2)
